FMN biosynthesis in Floccifex porci

Class: Cofactor biosynthesis. Proteins placed by automatic annotation (unreviewed entries).

Sub-pathway: FMN from riboflavin (ATP route)
Step 1 of 1: riboflavin kinase (EC 2.7.1.26); FAD synthase (EC 2.7.7.2). Genes: FYJ50_00945 (A0A7X2T3G6)
  riboflavin + ATP = FMN + ADP + H(+) [RHEA:14357]
  FMN + ATP + H(+) = FAD + diphosphate [RHEA:17237]
